Organism: Shimia aestuarii. Proteins placed by automatic annotation (unreviewed entries).

Member: UDP-glucose 4-epimerase (EC 5.1.3.2). Genes: SAMN04488042_1011560 (A0A1I4KNW7), SAMN04488042_1151 (A0A1I4TB70)
  UDP-alpha-D-glucose = UDP-alpha-D-galactose [RHEA:22168]

Pathway: galactose metabolism (carbohydrate metabolism) in Shimia aestuarii.
